Cyanoamino acid metabolism - Streptomyces reticuli
KEGG pathway srw00460
Organism: Streptomyces reticuli (Prokaryotes > Bacteria > Actinomycetota > Streptomyces)
Projected from a reference pathway through KEGG orthologs, so not all of it need apply to this organism.
Class: Metabolism > Metabolism of other amino acids

Reactions
  alpha-Aminopropiononitrile => Alanine. alpha-Aminopropiononitrile + 2 H2O <=> Alanine + Ammonia (R03542, EC 3.5.5.1). Catalysed by nitrilase: TUE45_00582.
  gamma-Amino-gamma-cyanobutanoate => Glutamate. gamma-Amino-gamma-cyanobutanoate + 2 H2O <=> Glutamate + Ammonia (R01887, EC 3.5.5.1). Catalysed by nitrilase: TUE45_00582.
  3-Cyano-L-alanine => gamma-Glutamyl-beta-cyanoalanine. 3-Cyano-L-alanine + L-Glutamate <=> gamma-Glutamyl-beta-cyanoalanine + H2O (R03970, EC 2.3.2.2). Catalysed by gamma-glutamyltranspeptidase / glutathione hydrolase: ggt (TUE45_07019), ywrD (TUE45_07053).
  3-Aminopropiononitrile => gamma-Glutamyl-beta-aminopropiononitrile. 3-Aminopropiononitrile + L-Glutamate <=> gamma-Glutamyl-beta-aminopropiononitrile + H2O (R03971, EC 2.3.2.2). Catalysed by gamma-glutamyltranspeptidase / glutathione hydrolase: ggt, ywrD.
  Dhurrin => (S)-4-Hydroxymandelonitrile. Dhurrin + H2O <=> (S)-4-Hydroxymandelonitrile + beta-D-Glucose (R10035, EC 3.2.1.21). Catalysed by beta-glucosidase: bglB (TUE45_02979), bglX_2 (TUE45_06037), xyl3A (TUE45_06183), bglX (TUE45_pSRc_0480); beta-glucosidase: bglA_2 (TUE45_03126), TUE45_03416, bglA_3 (TUE45_07175), bglA (TUE45_pSRc_0273).
  Glycine <=> L-Serine. 5,10-Methylenetetrahydrofolate + Glycine + H2O <=> Tetrahydrofolate + L-Serine (R00945, EC 2.1.2.1). Catalysed by glycine hydroxymethyltransferase: glyA_1 (TUE45_05361), glyA_2 (TUE45_05840), glyA2 (TUE45_05963).
  Prunasin => Mandelonitrile. Prunasin + H2O <=> Mandelonitrile + D-Glucose (R02558, EC 3.2.1.21). Catalysed by beta-glucosidase: bglB, bglX_2, xyl3A, bglX; beta-glucosidase: bglA_2, TUE45_03416, bglA_3, bglA.
  Amygdalin => Prunasin. Prunasin + D-Glucose <=> Amygdalin + H2O (R02985, EC 3.2.1.21). Catalysed by beta-glucosidase: bglB, bglX_2, xyl3A, bglX; beta-glucosidase: bglA_2, TUE45_03416, bglA_3, bglA.
  Lotaustralin => (2R)-2-Hydroxy-2-methylbutanenitrile. Lotaustralin + H2O <=> (2R)-2-Hydroxy-2-methylbutanenitrile + beta-D-Glucose (R10039, EC 3.2.1.21). Catalysed by beta-glucosidase: bglB, bglX_2, xyl3A, bglX; beta-glucosidase: bglA_2, TUE45_03416, bglA_3, bglA.
  Linamarin => Acetone cyanohydrin. Linamarin + H2O <=> Acetone cyanohydrin + beta-D-Glucose (R10040, EC 3.2.1.21). Catalysed by beta-glucosidase: bglB, bglX_2, xyl3A, bglX; beta-glucosidase: bglA_2, TUE45_03416, bglA_3, bglA.
